Organism: Neotricula aperta. Proteins placed by automatic annotation (unreviewed entries).

Member: cytochrome-c oxidase (EC 7.1.1.9). Genes: cox1 (A0A0B4Q827)
  4 Fe(II)-[cytochrome c] + O2 + 8 H(+)(in) = 4 Fe(III)-[cytochrome c] + 2 H2O + 4 H(+)(out) [RHEA:11436]

Pathway: oxidative phosphorylation (energy metabolism) in Neotricula aperta.
